Urea cycle in Haloarcula pellucida

Class: Nitrogen metabolism. Proteins placed by automatic annotation (unreviewed entries).

Sub-pathway: L-ornithine and urea from L-arginine
Step 1 of 1: arginase (EC 3.5.3.1). Genes: GCM10009030_07050 (A0A830GH20)
  L-arginine + H2O = urea + L-ornithine [RHEA:20569]
